Organism: Polynucleobacter victoriensis. Proteins placed by automatic annotation (unreviewed entries).

Other members. Genes: SAMN06295916_0608 (A0A212T7Q9), SAMN06295916_0612 (A0A212T7S7)

Pathway: lacto-N-neotetraose biosynthesis (glycan metabolism) in Polynucleobacter victoriensis.
